EMBL GEMs Microbulbifer agarilyticus GP101: Nucleotide Salvage Pathway
Organism: Microbulbifer agarilyticus GP101
59 reactions and 43 genes.
The model file names no subsystems; reactions are grouped by the subsystem or pathway that their identifiers have in BiGG, VMH, KEGG or MetaCyc, so a group may be only a fragment of its pathway.

1. Adenine deaminase, EC 3.5.4.2
   Adenine + H+ + H2O => Hypoxanthine + Ammonium  (cytosol)
   Genes: WP_077399394.1 or WP_077400807.1 or WP_077405163.1

2. Hypoxanthine dehydrogenase, EC 1.17.1.4
   H2O + Hypoxanthine + Nicotinamide adenine dinucleotide => H+ + Nicotinamide adenine dinucleotide - reduced + Xanthine  (cytosol)
   Genes: WP_077402040.1 or WP_077402061.1 or WP_077402064.1

3. Xanthine dehydrogenase, EC 1.17.1.4
   H2O + Nicotinamide adenine dinucleotide + Xanthine => H+ + Nicotinamide adenine dinucleotide - reduced + Urate  (cytosol)
   Genes: WP_077402040.1 or WP_077402061.1 or WP_077402064.1

4. Purine-nucleoside phosphorylase (Deoxyinosine), EC 2.4.2.4
   Deoxyinosine + Phosphate <=> 2-Deoxy-D-ribose 1-phosphate + Hypoxanthine  (cytosol)

5. Purine-nucleoside phosphorylase (Deoxyguanosine), EC 2.4.2.4
   Deoxyguanosine + Phosphate <=> 2-Deoxy-D-ribose 1-phosphate + Guanine  (cytosol)

6. Adenylate kinase, EC 2.7.4.3
   AMP + ATP <=> 2 ADP  (cytosol)
   Genes: WP_010132891.1

7. Adenylate cyclase, EC 4.6.1.1
   ATP => CAMP + Diphosphate  (cytosol)
   Genes: WP_077402381.1 or WP_077404717.1

8. 3',5'-cyclic-nucleotide phosphodiesterase, EC 3.1.4.53
   CAMP + H2O => AMP + H+  (cytosol)
   Genes: WP_077400417.1 or WP_077405843.1

9. Adenosine kinase, EC 2.7.1.74
   Adenosine + ATP => ADP + AMP + H+  (cytosol)
   Genes: WP_077408201.1

10. ADPribose diphosphatase, EC 3.6.1.13
   ADPribose + H2O => AMP + 2 H+ + Alpha-D-Ribose 5-phosphate  (cytosol)
   Genes: WP_077400411.1 or WP_077400899.1 or WP_077405565.1 or WP_077405727.1

11. Ap4A synthetase, EC 2.7.7
   2 ATP + H+ => P1,P4-Bis(5'-adenosyl) tetraphosphate + Diphosphate  (cytosol)
   Genes: WP_077404557.1

12. Ap4A hydrolase, EC 3.6.1.41
   P1,P4-Bis(5'-adenosyl) tetraphosphate + H2O => 2 ADP + 2 H+  (cytosol)
   Genes: WP_077400085.1

13. ATP amine hydrolysis (spontaneous), EC 3.5.4.18
   ATP + H+ + H2O => ITP + Ammonium  (cytosol)
   Genes: none (spontaneous)

14. Nucleoside-triphosphatase (ITP), EC 3.6.1.5
   H2O + ITP => H+ + IDP + Phosphate  (cytosol)
   Genes: WP_077399753.1

15. Nucleoside triphosphate pyrophosphorylase (itp), EC 3.6.1.8
   H2O + ITP => H+ + IMP + Diphosphate  (cytosol)
   Genes: WP_077399608.1 or WP_077404474.1

16. Cytosine deaminase, EC 3.5.4.1
   Cytosine + H+ + H2O => Ammonium + Uracil  (cytosol)
   Genes: WP_077405595.1

17. Cytidylate kinase (CMP), EC 2.7.4.25
   ATP + CMP <=> ADP + CDP  (cytosol)
   Genes: WP_077408219.1

18. Nucleoside-diphosphate kinase (ATP:CDP), EC 2.7.4.6
   ATP + CDP <=> ADP + CTP  (cytosol)
   Genes: WP_077405813.1

19. Nucleoside-triphosphatase (CTP), EC 3.6.1.5
   CTP + H2O => CDP + H+ + Phosphate  (cytosol)
   Genes: WP_077399753.1

20. Ribonucleoside-diphosphate reductase (CDP), EC 1.17.4.1
   CDP + Reduced thioredoxin => DCDP + H2O + Oxidized thioredoxin  (cytosol)
   Genes: WP_077399614.1 or (WP_077405140.1 and WP_077405143.1)

21. Cytidylate kinase (dCMP), EC 2.7.4.25
   ATP + DCMP <=> ADP + DCDP  (cytosol)
   Genes: WP_077408219.1

22. Nucleoside-diphosphate kinase (ATP:dCDP), EC 2.7.4.6
   ATP + DCDP <=> ADP + DCTP  (cytosol)
   Genes: WP_077405813.1

23. DCTP deaminase, EC 3.5.4.13
   DCTP + H+ + H2O => DUTP + Ammonium  (cytosol)
   Genes: WP_077401564.1

24. Nucleoside-diphosphate kinase (ATP:dUDP), EC 2.7.4.6
   ATP + DUDP <=> ADP + DUTP  (cytosol)
   Genes: WP_077405813.1

25. Nucleoside triphosphate pyrophosphorylase (dctp), EC 3.6.1.65
   DCTP + H2O => DCMP + H+ + Diphosphate  (cytosol)
   Genes: WP_077404474.1

26. Nucleoside triphosphate pyrophosphorylase (ctp), EC 3.6.1.8
   CTP + H2O => CMP + H+ + Diphosphate  (cytosol)
   Genes: WP_077404474.1

27. Diguanylate cyclase
   2 GTP => 2 Diphosphate + Cyclic diguanosine monophosphate  (cytosol)
   Genes: WP_077400523.1 or WP_077400529.1 or WP_077401323.1 or WP_077405843.1 or WP_077405872.1 or WP_077407634.1 or WP_077408354.1 or WP_077408420.1

28. GTP amine hydrolysis (spontaneous)
   GTP + H+ + H2O => Ammonium + XTP  (cytosol)
   Genes: none (spontaneous)

29. Nucleoside triphosphate pyrophosphorylase (xtp), EC 3.6.1.66
   H2O + XTP => H+ + Diphosphate + Xanthosine 5'-phosphate  (cytosol)
   Genes: WP_077399608.1

30. Guanylate cyclase, EC 4.6.1.2
   GTP => 3',5'-Cyclic GMP + Diphosphate  (cytosol)
   Genes: WP_077402381.1

31. 3',5'-cyclic-nucleotide phosphodiesterase, EC 3.1.4.35
   3',5'-Cyclic GMP + H2O => GMP + H+  (cytosol)
   Genes: WP_077400417.1

32. Guanylate kinase (GMP:ATP), EC 2.7.4.8
   ATP + GMP <=> ADP + GDP  (cytosol)
   Genes: WP_077407791.1

33. Linear diguanylate phosphodiesterase
   H2O + 5-Phosphoguanylyl(3->5)guanosine => 2 GMP + H+  (cytosol)

34. Nucleoside-diphosphate kinase (ATP:GDP), EC 2.7.4.6
   ATP + GDP <=> ADP + GTP  (cytosol)
   Genes: WP_077405813.1

35. Nucleoside-diphosphate kinase (ATP:UDP), EC 2.7.4.6
   ATP + UDP <=> ADP + UTP  (cytosol)
   Genes: WP_077405813.1

36. Nucleoside triphosphate pyrophosphorylase (utp), EC 3.6.1.8
   H2O + UTP => H+ + Diphosphate + UMP  (cytosol)
   Genes: WP_077404474.1

37. UMP kinase, EC 2.7.4.4
   ATP + UMP <=> ADP + UDP  (cytosol)
   Genes: WP_010132959.1 or WP_077408219.1

38. Nicotinate-nucleotide adenylyltransferase, EC 2.7.7.18
   ATP + H+ + Nicotinate D-ribonucleotide <=> Deamino-NAD+ + Diphosphate  (cytosol)
   Genes: WP_077401486.1

39. Nucleoside-triphosphatase (GTP), EC 3.6.5.6
   GTP + H2O => GDP + H+ + Phosphate  (cytosol)
   Genes: WP_077399753.1

40. Nucleoside triphosphate pyrophosphorylase (gtp), EC 3.6.1.8
   GTP + H2O => GMP + H+ + Diphosphate  (cytosol)
   Genes: WP_077404474.1 or WP_077405858.1

41. Nucleoside triphosphate pyrophosphorylase (atp), EC 3.6.1.8
   ATP + H2O => AMP + H+ + Diphosphate  (cytosol)
   Genes: WP_077404474.1

42. Ribonucleoside-diphosphate reductase (ADP), EC 1.17.4.1
   ADP + Reduced thioredoxin => DADP + H2O + Oxidized thioredoxin  (cytosol)
   Genes: WP_077399614.1 or (WP_077405140.1 and WP_077405143.1)

43. Deoxyadenylate kinase, EC 2.7.4.3
   ATP + DAMP <=> ADP + DADP  (cytosol)
   Genes: WP_010132891.1 or WP_077400068.1

44. Nucleoside-diphosphate kinase (ATP:dADP), EC 2.7.4.6
   ATP + DADP <=> ADP + DATP  (cytosol)
   Genes: WP_077405813.1

45. DATP amine hydrolysis (spontaneous)
   DATP + H+ + H2O => DITP + Ammonium  (cytosol)
   Genes: none (spontaneous)

46. Nucleoside triphosphate pyrophosphorylase (ditp), EC 3.6.1.66
   DITP + H2O => DIMP + H+ + Diphosphate  (cytosol)
   Genes: WP_077399608.1 or WP_077404474.1

47. 5'-nucleotidase (dIMP)
   DIMP + H2O => Deoxyinosine + Phosphate  (cytosol)

48. Nucleoside triphosphate pyrophosphorylase (datp), EC 3.6.1.19
   DATP + H2O => DAMP + H+ + Diphosphate  (cytosol)
   Genes: WP_077404474.1

49. Ribonucleoside-diphosphate reductase (GDP), EC 1.17.4.1
   GDP + Reduced thioredoxin => DGDP + H2O + Oxidized thioredoxin  (cytosol)
   Genes: WP_077399614.1 or (WP_077405140.1 and WP_077405143.1)

50. Deoxyguanylate kinase (dGMP:ATP), EC 2.7.4.8
   ATP + DGMP <=> ADP + DGDP  (cytosol)
   Genes: WP_077407791.1

51. Nucleoside-diphosphate kinase (ATP:dGDP), EC 2.7.4.6
   ATP + DGDP <=> ADP + DGTP  (cytosol)
   Genes: WP_077405813.1

52. Nucleoside triphosphate pyrophosphorylase (dgtp), EC 3.6.1.19
   DGTP + H2O => DGMP + H+ + Diphosphate  (cytosol)
   Genes: WP_077404474.1 or WP_077405858.1

53. Ribonucleoside-diphosphate reductase (UDP), EC 1.17.4.1
   Reduced thioredoxin + UDP => DUDP + H2O + Oxidized thioredoxin  (cytosol)
   Genes: WP_077399614.1 or (WP_077405140.1 and WP_077405143.1)

54. Uridylate kinase (dUMP), EC 2.7.4.9
   ATP + DUMP <=> ADP + DUDP  (cytosol)

55. Ribonucleoside-triphosphate reductase (ATP) (flavodoxin)
   ATP + Flavodoxin (reduced) - obsolete => DATP + H2O + Flavodoxin (oxidized) - obsolete  (cytosol)

56. Thymidylate synthase, EC 2.1.1.45
   DUMP + 5,10-Methylenetetrahydrofolate => 7,8-Dihydrofolate + DTMP  (cytosol)
   Genes: WP_077400302.1 or WP_077401926.1

57. DTMP kinase, EC 2.7.4.9
   ATP + DTMP <=> ADP + DTDP  (cytosol)
   Genes: WP_077403634.1

58. Nucleoside-diphosphate kinase (ATP:dTDP), EC 2.7.4.6
   ATP + DTDP <=> ADP + DTTP  (cytosol)
   Genes: WP_077405813.1

59. Nucleoside triphosphate pyrophosphorylase (dttp), EC 3.6.1.19
   DTTP + H2O => DTMP + H+ + Diphosphate  (cytosol)
   Genes: WP_077404474.1

Genes: WP_077399394.1, WP_077400807.1, WP_077405163.1, WP_010132891.1, WP_077402381.1, WP_077404717.1, WP_077408201.1, WP_077400411.1, WP_077400899.1, WP_077405565.1, WP_077405727.1, WP_077400085.1, WP_077404557.1, WP_077405595.1, WP_077408219.1, WP_077400068.1, WP_077401564.1, WP_077407791.1, WP_077400523.1, WP_077400529.1, WP_077401323.1, WP_077405843.1, WP_077405872.1, WP_077407634.1, WP_077408354.1, WP_077408420.1, WP_077403634.1, WP_077402040.1, WP_077402061.1, WP_077402064.1, WP_077405813.1, WP_077401486.1, WP_077399753.1, WP_077404474.1, WP_077405858.1, WP_077399608.1, WP_077400417.1, WP_077399614.1, WP_077405140.1, WP_077405143.1, WP_077400302.1, WP_077401926.1, WP_010132959.1